IMP biosynthesis via de novo pathway in Stomoxys calcitrans

Class: Purine metabolism. Proteins placed by automatic annotation (unreviewed entries).

Sub-pathway: 5-amino-1-(5-phospho-D-ribosyl)imidazole from N(2)-formyl-N(1)-(5-phospho-D-ribosyl)glycinamide
Step 2 of 2: phosphoribosylformylglycinamidine cyclo-ligase (EC 6.3.3.1); phosphoribosylamine--glycine ligase (EC 6.3.4.13); phosphoribosylglycinamide formyltransferase 1 (EC 2.1.2.2). Genes: 106085952 (A0A1I8QFD9)
  2-formamido-N(1)-(5-O-phospho-beta-D-ribosyl)acetamidine + ATP = 5-amino-1-(5-phospho-beta-D-ribosyl)imidazole + ADP + phosphate + H(+) [RHEA:23032]
  5-phospho-beta-D-ribosylamine + glycine + ATP = N(1)-(5-phospho-beta-D-ribosyl)glycinamide + ADP + phosphate + H(+) [RHEA:17453]
  N(1)-(5-phospho-beta-D-ribosyl)glycinamide + (6R)-10-formyltetrahydrofolate = N(2)-formyl-N(1)-(5-phospho-beta-D-ribosyl)glycinamide + (6S)-5,6,7,8-tetrahydrofolate + H(+) [RHEA:15053]

Sub-pathway: 5-amino-1-(5-phospho-D-ribosyl)imidazole-4-carboxamide from 5-amino-1-(5-phospho-D-ribosyl)imidazole-4-carboxylate
Step 2 of 2: adenylosuccinate lyase (EC 4.3.2.2). Genes: 106082184 (A0A1I8P9R0)
  (2S)-2-[5-amino-1-(5-phospho-beta-D-ribosyl)imidazole-4-carboxamido]succinate = 5-amino-1-(5-phospho-beta-D-ribosyl)imidazole-4-carboxamide + fumarate [RHEA:23920]
  N(6)-(1,2-dicarboxyethyl)-AMP = fumarate + AMP [RHEA:16853]

Sub-pathway: IMP from 5-formamido-1-(5-phospho-D-ribosyl)imidazole-4-carboxamide
Step 1 of 1: IMP cyclohydrolase (EC 3.5.4.10); phosphoribosylaminoimidazolecarboxamide formyltransferase (EC 2.1.2.3). Genes: 106089159 (A0A1I8PIY0)
  IMP + H2O = 5-formamido-1-(5-phospho-D-ribosyl)imidazole-4-carboxamide [RHEA:18445]
  (6R)-10-formyltetrahydrofolate + 5-amino-1-(5-phospho-beta-D-ribosyl)imidazole-4-carboxamide = 5-formamido-1-(5-phospho-D-ribosyl)imidazole-4-carboxamide + (6S)-5,6,7,8-tetrahydrofolate [RHEA:22192]
  10-formyldihydrofolate + 5-amino-1-(5-phospho-beta-D-ribosyl)imidazole-4-carboxamide = 5-formamido-1-(5-phospho-D-ribosyl)imidazole-4-carboxamide + 7,8-dihydrofolate [RHEA:59144]

Sub-pathway: N(1)-(5-phospho-D-ribosyl)glycinamide from 5-phospho-alpha-D-ribose 1-diphosphate
Step 1 of 2: amidophosphoribosyltransferase (EC 2.4.2.14). Genes: 106095147 (A0A1I8PL90), 106088156 (A0A1I8QBJ4)
  5-phospho-beta-D-ribosylamine + L-glutamate + diphosphate = 5-phospho-alpha-D-ribose 1-diphosphate + L-glutamine + H2O [RHEA:14905]

Not placed at a step:
Other members. Genes: 106089380 (A0A1I8NMG1), 106092606 (A0A1I8PRB4)
